PpGpp biosynthesis in Moritella yayanosii

Class: Purine metabolism. Proteins placed by automatic annotation (unreviewed entries).

Sub-pathway: ppGpp from GDP
Step 1 of 1: guanosine-3',5'-bis(diphosphate) 3'-diphosphatase (EC 3.1.7.2). Genes: spoT (MORIYA_3094, A0A330LRV4)
  guanosine 3',5'-bis(diphosphate) + H2O = GDP + diphosphate + H(+) [RHEA:14253]

Sub-pathway: ppGpp from GTP
Step 2 of 2: guanosine-5'-triphosphate,3'-diphosphate diphosphatase (EC 3.6.1.40). Genes: gpp (MORIYA_3035, A0A330LU44)
  guanosine 3'-diphosphate 5'-triphosphate + H2O = guanosine 3',5'-bis(diphosphate) + phosphate + H(+) [RHEA:13073]
